Monoamine transport and regulation
Danio rerio pathway, WikiPathways WP727
This pathway was inferred from Homo sapiens pathway WP727.gpml (WP727_r142369) with a 84.0% conversion rate.
Classified as: regulatory pathway; monoamine transport pathway

This pathway describes the process in which neurotransmitters (e.g. monoamines) are moved across cell membranes in the nervous system. Proteins on this pathway have targeted assays available via the CPTAC Assay Portal

Steps of the pathway (the order is not curated; it follows the arrows of the diagram):
1. slc6a2 needs agt (Expression AGT --+> SLC6A2; 14697674 Angiotensin II increases surface NET expression on brainstem neurons in vitro. 15963952 Depolarization and angiotensin II rapidly increase surface NET expression in primary brainstemcultures [19,20] .; PMID 15963952, 14697674)
2. agt leads to Noradrenaline (Mol Synthesis AGT ---> noradrenaline; 14697674 Norepinephrine metabolism in neuronal cultures is increased by angiotensin II.Am.; PMID 14697674)
3. slc6a2 leads to Dopamine (Mol Synthesis SLC6A2 ---> dopamine; 15103690 Given the ability of NET to transport DA (Horn, 1973; Raiteri et al., 1977; Gu et al., 1996), one probable mechanism by which NET inhibitors might increase DA levels is by blocking an important clearance mechanism for DA; PMID 15103690)
4. slc6a2 leads to Dopamine (Mol Transport SLC6A2 ---> dopamine; 16452680 However, one would expect NE axons to express more plasmalemmal NET to facilitate DA uptake. 15103690 Given the ability of NET to transport DA (Horn, 1973; Raiteri et al., 1977; Gu et al., 1996), one probable mechanism by which NET inhibitors might increase DA levels is by blocking an important clearance mechanism for DA 14566944 One potentialmechanism may rely on the ability of NET to transport DA(Horn, 1973; Raiteri et al., 1977; Gu et al., 1996).; PMID 16452680, 15103690, 14566944)
5. th needs slc6a2 (Expression SLC6A2 --+> TH; 16452680 (Tissue: cortex, CellType: neural, CellLineName: NE) If NET and TH localization are linked to activity states, then chronic stress should increase plasmalemmal NET and TH expression, thus altering the dynamics of NE transmission and impacting cognition and affect.; PMID 16452680)
6. slc6a2 leads to Noradrenaline (Mol Transport SLC6A2 ---> noradrenaline; 12805287 The norepinephrine transporter (NET) mediates reuptake of norepinephrine released from neurons, and, as such, it is an importantregulator of noradrenergic neurotransmission. 14566944 It will be important in future studies to determine the exactconditions under which cytoplasmic NET is mobilized tothe plasma membrane of PFC NE axons.; PMID 12805287, 14566944)
7. slc6a2 needs th (Expression TH --+> SLC6A2,; 16452680 (Tissue: cortex, CellType: neural, CellLineName: NE) If NET and TH localization are linked to activity states, then chronic stress should increase plasmalemmal NET and TH expression, thus altering the dynamics of NE transmission and impacting cognition and affect.; PMID 16452680)
8. th leads to Catecholamine (Mol Synthesis TH ---> catecholamines; These observations have always been difficult to understand, given that TH is readily detected in LC cell bodies (Pickel et al., 1975b) and that catecholamine synthesis requires TH.; PMID 16452680)
9. fbxo32 needs tnfb (Expression TNF --+> FBXO32; TNFalpha acts via p38 MAPK to stimulate expression of the ubiquitin ligase atrogin1/MAFbx in skeletal muscle.; PMID 16452991)
10. tnfb leads to Serotonin (Mol Transport TNF ---> serotonin; RESULTS Stimulation of 5-HT Uptake in RN46A Cells by IL-1 b and TNFa IL-1 b ex erted a concen trationand tim e-dependen t sti mulation of 5-HT trans port activ ity in cultured RN46A cells (Figure 1a and b).; PMID 16452991)
11. mapk14b needs tnfb (dashed line; Regulation TNF --+> MAPK14; Western blots showed that IL-1 b and TNFa activated p38 MAPK, in an SB203580-sensitive manner.; PMID 16452991)
12. mapk14b leads to TNFRSF11B (Expression MAPK14 --+> TNFRSF11B; Inflammatory cytokines activate p38 MAPK to induce osteoprotegerin synthesis by MG-63 cells.; PMID 16452991)
13. mapk14b leads to slc6a4a (dashed line; Regulation MAPK14 ---> SLC6A4; 18317590 Tonic activation p38 MAPK signal ing pathways, without direct phosphorylation of the transporter, controls basal surface SERT expression levels, whereas acute p38 MAPK activation induces trafficking-independent stimulation of SERT transport activity (12, 16).; PMID 18317590)
14. slc6a4a needs mapk14b (dashed line; Regulation MAPK14 --+> SLC6A4; 16452991 We have demonstrated that activation of p38 mitogen-activated protein kinase (MAPK) induces a catalytic activation of the serotonin transporter (SERT) arising from a reduction in the SERT K m for 5-hydroxytryptamine (5-HT).; PMID 16452991)
15. slc6a4a needs mapk14b (Expression MAPK14 --+> SLC6A4; 15774771 Theseresults suggest that whereas PKC is involved in regulatedexpression of SERT, p38 MAPK may be involved in main-taining normal/basal expression of SERT; PMID 15774771)
16. mapk14b leads to slc6a4a
17. slc6a4a needs mapk14b (dashed line; MolTransport MAPK14 --+> SLC6A4; 18317590 Tonic activation p38 MAPK signal ing pathways, without direct phosphorylation of the transporter, controls basal surface SERT expression levels, whereas acute p38 MAPK activation induces trafficking-independent stimulation of SERT transport activity (12, 16).; PMID 18317590)
18. mapk14b leads to Serotonin (MolTransport MAPK14 ---> serotonin; 15155839 NECA treatments also lead to activation of p38 MAPK, and p38MAPK inhibitors block NECA stimulation of 5-HT uptake. 16055563 Altered PKG p38 MAPK sensitivity of 56Ala is evident in native lymphocytes and may involve altered transporter phosphorylation. ( A ) Lymphocytes were genotyped and cultured as described in Materials and Methods and assessed for 5-HT uptake regulation as described for transfected HeLacells.; PMID 15155839, 16055563)
19. mapk14b leads to CDC25C (ProtModification MAPK14 ---> CDC25C; Phosphorylation of Cdc25 and tuberin by p38 MAPK enhances interac-tion of these proteins with 14-3-3 [58,59] .; PMID 15963952)
20. mapk14b leads to CABZ01067150.2 [nucleus] (ProtModification MAPK14 ---> TSC2; Phosphorylation of Cdc25 and tuberin by p38 MAPK enhances interac-tion of these proteins with 14-3-3 [58,59] .; PMID 15963952)
21. slc6a4a leads to L-tryptophan (MolTransport SLC6A4 ---> L-tryptophan; Serotonin transporter polymorphism mediates vulnerability to loss of incentivemotivation following acute tryptophan depletion.; PMID 17067279)
22. slc6a4a leads to Serotonin (MolSynthesis SLC6A4 ---> serotonin; The active transport of 5-HT byplatelet SERT is thought to be important in maintaining thecirculating concentration of 5-HT below the levels required toactivate vascular smooth cells and platelet 5-HT receptors(Stoltz, 1985; Nemeroff et al., 1998; Musselman et al., 2002).Therefore, the above-mentioned findings suggest that SERTfunction in platelets may be regulated by kinases and phos-phatases linked to endogenous receptors and that this regu-lation may play a role in maintaining blood 5-HT levels.; PMID 15774771)
23. slc6a4a leads to Serotonin (Mol Transport SLC6A4 ---> serotonin; 15774771 Early studies using heterologously expressed hSERTin HEK-293 cells showed that -PMA increased SERT phosphorylation with parallel decreases in the V max for uptake of 5-HT and surface SERT density (Qian et al., 1997; Ramamoorthy et al., 1998a). 18445122 In the absence of nNOS, SERT may remain at the cell surface or target the plasma membrane through a constitutive pathway and thus exhibit theobserved elevations in basal 5-HT transport activity.; PMID 15774771, 18445122)
24. slc6a4a inhibits mapk14b (dashed line; Regulation SLC6A4 ---| MAPK14; 16803896 Recent reportsalso show that cell surface levels of SERT can be modified byprotein kinase G (PKG) activation and p38 MAPK inactivation(36).; PMID 16803896)
25. zgc:172122 (sc:d189) leads to Dopamine (Mol Transport PVRL2 ---> dopamine; 18614672 C , D , Representative traces illustrating AMPH evoked DA release in hDAT cells (black) is blocked by 10 M MPH ( C )o r1 0 M cocaine ( D ), whereas 10 M AMPH blocks basal DA efflux in hDAT A559V cells (red) with no further reductions evident with addition of MPH or cocaine.; PMID 18614672)
26. zmp:0000000936 inhibits il1fma (Regulation IL1R1 ---| IL1B; IL-1ra (10 ng/ ml) completely blocked IL-1 b but not anisomycin-induced 5-HT uptake in both (a) midbrain and (b) striatum.; PMID 16452991)
27. il1fma leads to Serotonin (MolTransport IL1B ---> serotonin; 16452991 Stimulation of 5-HT Uptake in Mouse Synaptosomes by IL-1 b and TNFa To assess the relevanc e o f o u r findings with cultured raphe cells for native bra in system s, synapto somes were prepared from midbra in and striatu m o f C57B L/6 mice and treat ed with IL-1 b or TNFa; PMID 16452991)
28. mapk14b needs il1fma (dashed line; Regulation IL1B --+> MAPK14; Western blots showed that IL-1 b and TNFa activated p38 MAPK, in an SB203580-sensitive manner.; PMID 16452991)
29. HRH3 leads to Noradrenaline (Mol Transport HRH3 ---> noradrenaline; 12196911 Activation of histamine H3-receptors inhibits carrier-mediated norepinephrine release during protracted myocardial ischemia. 18674600 Hatta E, Yasuda K, Levi R (1997) Activation of histamine H 3 receptors inhibits carrier-mediated norepinephrine release in a human model of protracted myocardial ischemia.; PMID 12196911, 18674600)
30. adora2aa leads to Serotonin (Mol Transport ADORA2A ---> serotonin; Mirtazapine is a 2 -receptor antagonist that increases presynaptic release of both serotonin and norepinephrine (de Boer 1996) and is also a 5HT 2 and 5HT 3 antagonist.; PMID 12361670)
31. itgb3a leads to Serotonin (Mol Transport ITGB3 ---> serotonin; Remark ably, homozygous disruption of Itgb3 led to an approximately 70% decrease in 5-HT uptake (2-tailed, unpaired Student's t test, P < 0.05, n = 5; Figure 2C).; PMID 18317590)
32. TGFB1I1 -- slc6a4a (Binding SLC6A4 ---- TGFB1I1; 16803896 Associations of SERT with Hic-5 are evident in brain synaptosomes, suggesting the existence of parallel mechanisms operating to regulate SERT at serotonergic synapses.; PMID 16803896)
33. TGFB1I1 inhibits slc6a4a (dashed line; Regulation TGFB1I1 ---| SLC6A4; 16803896 Hic-5 may compete with otherproteins like MacMARKS that stabilize SERT localization tothe MS leading to SERT inactivation and eventually transporterendocytosis.; PMID 16803896)
34. slc6a4a needs Phorbol ester (dashed line; Regulation Phorbol ester --+> SLC6A4; External 5HT can suppress phorbol ester-induced SERT phosphorylation and internalization, providinga mechanism to tune SERT capacity to the demands of 5HTrelease (34).; PMID 16803896)
35. slc5a7a needs ache (Expression ACHE --+> SLC5A7; However, AChE / mice did show a dramatic increase in CHT expression.; PMID 14645660)
36. slc5a7a leads to Hemicholinium-3 (Mol Transport SLC5A7 ---> Hemicholinium-3; Constitutive leak currents through hCHT depolarize oocytes The selective blocker HC-3 reveals a leak current through hCHT in the absence of choline.; PMID 17005849)
37. HEPES inhibits slc5a7a (Mol Transport HEPES ---| SLC5A7; Thus, the possibility exists that HEPES could cause pH-dependent inhibition of hCHT current (Ming et al., 2002).; PMID 17005849)
38. HEPES inhibits slc6a4a (Regulation HEPES ---| SLC6A4; Ming L, Farley RA, Lester HA (2002) Voltage-dependent transient currents of human and rat 5-HT transporters (SERT) are blocked by HEPES and ion channel ligands.; PMID 17005849)
39. Citalopram inhibits slc6a4a (dashed line; Regulation citalopram ---| SLC6A4; 16803896 The activation and MS localizationof SERT are inhibited by citalopram, leading to an accumulation of SERTs inthe cytoskeletal-associated fractions and concomitant increase in associa-tions with Hic-5 (CS).; PMID 16803896)
40. th needs Reserpine (dashed line; Regulation reserpine --+> TH; Reserpine selectively increases tyrosine hydroxylase and dopaminebeta-hydroxylase enzyme protein in central noradrenergic neurons.; PMID 14566944)
41. dbh needs Reserpine (dashed line; Regulation reserpine --+> DBH; Reserpine selectively increases tyrosine hydroxylase and dopaminebeta-hydroxylase enzyme protein in central noradrenergic neurons.; PMID 14566944)
42. ppp2cb -- slc6a4a (Binding PPP2CB ---- SLC6A4; 18445122 The simplest scenario (Figure 3) consistent with the existing data thus involves SERT/PP2Ac associa-tions that are enriched in plasma membrane domains containing active SERT, whereas less active SERT pools and inactivated (and possibly recycling) SERTs beingrelatively deficient in SERT/PP2Ac complexes. 15728187 We speculate that p38 MAPKmay either augment or stabilize SERT/PP2Ac associations, or,alternatively, p38 MAPK may enhance PP2A activity withinmembrane-resident, transporter-phosphatase complexes.; PMID 18445122, 15728187)
43. nos1 -- slc6a4a (Binding NOS1 ---- SLC6A4; Evidence of a functional nNOS/SERT association is evident in brain, and synaptosomal 5-HT transport assays using nNOS / mice display increased SERT activity and plasma membrane expression.; PMID 18445122)
44. tph2 leads to Serotonin (MolSynthesis TPH2 ---> serotonin; Zhang X, Beaulieu JM, Sotnikova TD, Gainetdinov RR, Caron MG (2004) Tryptophan hydroxylase-2 controls brain serotonin synthesis.; PMID 19179283)
45. tdo2a -- slc6a4a (Binding SLC6A4 ---- TDO2; 19179283 Traitsinfluenced by interactions of Slc6a4 and Tph2 variants are prov ided in Table S2 (independent Tph2 -associated traits are pre sented in Table S3 ). CONTEXT{11012153}; PMID 19179283)
46. UNC13B (unc13bb) -- SYN1 [golgi apparatus] (Binding SYN1 ---- UNC13B; In particular, Munc13 binds to SYN1A and is responsible for phorbol ester-mediated enhancements in neurotransmission ( Betz et al., 1998 ).; PMID 17188889)
47. SYN1 [golgi apparatus] -- slc6a4a (Binding SLC6A4 ---- SYN1; 18445122 Possibly, asSung et al. have proposed for NET, Syn1A associations with SERT dictate whether the transporter contributes to membrane excitability and/or whether the transporterenters a higher capacity 5-HT transport mode (Figure 3).; PMID 18445122)
48. SYN1 [golgi apparatus] leads to Epinephrine [golgi apparatus] (Mol Transport SYN1 ---> epinephrine; SYN1A influenced NE transport only in the prese nce of Ca 2+ in brain cortical synaptosomes.; PMID 17188889)
49. mapk14b needs Anisomycin (dashed line; Regulation anisomycin --+> MAPK14; Anisomycin, a protein synthesis inhibitor derived from Streptomyces griseolus , has been shown to trigger p38 MAPK phosphorylation in a variety of cells, including neutro-phils (55), mast cells (37), and myocardial cells (56).; PMID 15728187)
50. Anisomycin leads to SB 203580 (MolSynthesis anisomycin --+> SB 203580; In the experiments shown, RBL-2H3 cellswere treated with vehicle, NECA, or anisomycin (0.5 and 1.0 M ) for 5 min in KRH assay buffer in the absence/presence of the p38 MAPK inhibitor, SB203580.; PMID 15728187)
51. amph inhibits slc6a3 (Expression AMPH ---| SLC6A3; 17032905 In heterologous expression systems and in ex vivo preparations, AMPH exposure diminishes plasma membrane expression of DAT proteins (Saunders et al., 2000; Gulley et al., 2002; Chi and Reith, 2003).; PMID 17032905)
52. amph leads to Dopamine (MolSynthesis AMPH ---> dopamine; Notably, when examined in rodents, BOLD responses to AMPH are linearly correlated with AMPHinduced changes in extracellular DA levels within thestriatum [54,55].; PMID 17941718)
53. amph leads to Dopamine (17941718 Here we show that pharmacological manipulation of the PI3K signaling pathway caused by hypoinsulinemic conditions or selective pharmacological inhibition/activation of PI3K dramatically regulates the ability of AMPH to evokeDAT-mediated DA release in the striatum, as determined byHSCA. 18614672 C , D , Representative traces illustrating AMPH evoked DA release in hDAT cells (black) is blocked by 10 M MPH ( C )o r1 0 M cocaine ( D ), whereas 10 M AMPH blocks basal DA efflux in hDAT A559V cells (red) with no further reductions evident with addition of MPH or cocaine.; PMID 17941718, 18614672)
54. amph leads to Noradrenaline (Mol Transport AMPH ---> noradrenaline; AMPH induces NE efflux and may also regulate transporter trafficking.; PMID 17032905)
55. amph leads to SYN1 [golgi apparatus] (dashed line; Regulation AMPH ---> SYN1; Here, we demonstrate that AMPH stimulation of CAMKII stabilizes an hNET/SYN1A complex.; PMID 17032905)
56. slc6a3 leads to Dopamine (Mol Transport SLC6A3 ---> dopamine; 18614672 Interestingly,a study examining engineered proline-to-alanine substitutions inTM12 of the rat DAT documented an increased V max for DA efflux (Itokawa et al., 2002).; PMID 18614672)
57. stx1a [golgi apparatus] -- slc6a1a (Binding SLC6A1 ---- STX1A; 12629174 Moreover, evidence has been gathered thatsyntaxin 1A forms physical complexes with the NET homologuesGAT1 and GLYT1 (Beckman et al., 1998; Geerlings et al., 2000).In particular, the GAT1 GABA transporters interact with syn-taxin 1A in a phorbol ester-sensitive manner, with evidence thatmultiple PKC-linked receptors can trigger GAT1 redistributionand syntaxin 1A/GAT1 complex disassembly.; PMID 12629174)
58. stx1a [golgi apparatus] inhibits slc6a1a (dashed line; Regulation STX1A ---| SLC6A1; 12629174 Because BoNT/C1 signifi-cantly diminishes GAT1 surface levels, a greater fraction of totalGAT1 proteins may be inhibited constitutively at the plasmamembrane by syntaxin 1A, whereas NET resides mainly intracel-lular, awaiting SNARE-dependent trafficking to the plasmamembrane.; PMID 12629174)
59. stx1a [golgi apparatus] leads to Noradrenaline (MolTransport STX1A ---> noradrenaline; Results NET-mediated NE transport requires syntaxin 1A To evaluate the syntaxin 1A dependence of NET-mediated NEtransport, we established hNET stably transfected CAD cells(CADhNET) and examined whether antisense oligonucleotide-mediated suppression of syntaxin 1A synthesis would influenceNE transport.; PMID 12629174)
60. stx1a [golgi apparatus] leads to 4-Aminobutanoic acid (Mol Transport STX1A ---> 4-Aminobutanoic acid; Wang D, Deken SL, Whitworth TL, and Quick MW (2003) Syntaxin 1A inhibits GABA flux, efflux, and exchange mediated by the rat brain GABA transporter GAT1.; PMID 17032905)
61. rbl2 [nucleus] leads to Serotonin (MolTransport RBL2 ---> serotonin; Results Activation of ARs in RBL-2 H3 Cells Induces an Increase in 5-HT Uptake that Is Enhanced by Sildenafil.; PMID 15155839)
62. scamp2 -- slc6a4a (Binding SCAMP2 ---- SLC6A4; 18445122 After confirmation of a native SCAMP2/SERT complex in glutathione S-transferase pull-down assays, these inves-tigators documented a decreased V max of 5-HT transport wh en S CA MP 2 an d S E RT we re c oe x p re s se d in t ra n sf e c te d ce ll s .; PMID 18445122)

Gene products (30): CABZ01067150.2, scamp2, rbl2, amph, stx1a, syn1, sc:d189, tnfb, slc5a7a, fbxo32, slc6a2, itgb3a, nos1, ache, dbh, tdo2a, tnfrsf11b, agt, slc6a3, tph2, hrh3, mapk14b, slc6a1a, zmp:0000000936, unc13bb, adora2aa, th, ppp2cb, il1fma, slc6a4a

Small molecules: HEPES (CAS 7365-45-9), Reserpine (CAS 50-55-5), Noradrenaline (CAS 51-41-2), Anisomycin (CHEBI:338412), SB 203580 (CAS 152121-47-6), Dopamine (CAS 51-61-6), Epinephrine (CAS 51-43-4), 4-Aminobutanoic acid (CAS 56-12-2), Catecholamine (CHEBI:33567), Serotonin (CAS 50-67-9), Hemicholinium-3 (CAS 312-45-8), Phorbol ester (CAS 16561-29-8), Citalopram (CAS 59729-33-8), L-tryptophan (CAS 73-22-3)

Diagram labels: Legend; Regulation; Protein modification; Negative transport; Negative expression; Negative regulation; Gene / protein; Small molecule
Notes on components:
- CABZ01067150.2: tuberous sclerosis 2
- scamp2: secretory carrier membrane protein 2
- rbl2: retinoblastoma-like 2 (p130)
- stx1a: syntaxin 1A (brain)
- zgc:172122 (sc:d189): poliovirus receptor-related 2 (herpesvirus entry mediator B)
- tnfb: tumor necrosis factor
- slc5a7a: solute carrier family 5 (choline transporter), member 7
- fbxo32: F-box protein 32
- slc6a2: solute carrier family 6 (neurotransmitter transporter, noradrenalin), member 2
- itgb3a: integrin, beta 3 (platelet glycoprotein IIIa, antigen CD61)
- CDC25C: cell division cycle 25 homolog C (S. pombe)
- nos1: nitric oxide synthase 1 (neuronal)
- ache: acetylcholinesterase (Yt blood group)
- dbh: dopamine beta-hydroxylase (dopamine beta-monooxygenase)
- tdo2a: tryptophan 2,3-dioxygenase
- TNFRSF11B: tumor necrosis factor receptor superfamily, member 11b (osteoprotegerin)
- agt: angiotensinogen (serpin peptidase inhibitor, clade A, member 8)
- slc6a3: solute carrier family 6 (neurotransmitter transporter, dopamine), member 3
- tph2: tryptophan hydroxylase 2
- HRH3: histamine receptor H3
- mapk14b: mitogen activated protein kinase 14
- TGFB1I1: transforming growth factor beta 1 induced transcript 1
- slc6a1a: solute carrier family 6 (neurotransmitter transporter, GABA), member 1
- zmp:0000000936: interleukin 1 receptor, type I
- UNC13B (unc13bb): unc-13 homolog B (C. elegans)
- adora2aa: adenosine A2a receptor
- th: tyrosine hydroxylase
- ppp2cb: protein phosphatase 2 (formerly 2A), catalytic subunit, beta isoform
- il1fma: interleukin 1 beta
- slc6a4a: solute carrier family 6 (neurotransmitter transporter, serotonin), member 4
References:
- Carneiro AM et al. (2008) Interactions between integrin alphaIIbbeta3 and the serotonin transporter regulate serotonin transport and platelet aggregation in mice and humans. J Clin Invest. PMID 18317590
- Zhu CB et al. (2006) The proinflammatory cytokines interleukin-1beta and tumor necrosis factor-alpha activate serotonin transporters. Neuropsychopharmacology. PMID 16452991
- Liprando LA et al. (2004) Ultrastructural interactions between terminals expressing the norepinephrine transporter and dopamine neurons in the rat and monkey ventral tegmental area. Synapse. PMID 15103690
- Iwamoto H et al. (2006) Na+, Cl-, and pH dependence of the human choline transporter (hCHT) in Xenopus oocytes: the proton inactivation hypothesis of hCHT in synaptic vesicles. J Neurosci. PMID 17005849
- Hahn MK et al. (2003) A mutation in the human norepinephrine transporter gene (SLC6A2) associated with orthostatic intolerance disrupts surface expression of mutant and wild-type transporters. J Neurosci. PMID 12805287
- Hoard JL et al. (2008) Cholinergic neurons of mouse intrinsic cardiac ganglia contain noradrenergic enzymes, norepinephrine transporters, and the neurotrophin receptors tropomyosin-related kinase A and p75. Neuroscience. PMID 18674600
- Carneiro AM et al. (2006) Serotonin-, protein kinase C-, and Hic-5-associated redistribution of the platelet serotonin transporter. J Biol Chem. PMID 16803896
- Carneiro AM et al. (2009) Functional coding variation in recombinant inbred mouse lines reveals multiple serotonin transporter-associated phenotypes. Proc Natl Acad Sci U S A. PMID 19179283
- Sung U et al. (2005) Proteomic analysis of human norepinephrine transporter complexes reveals associations with protein phosphatase 2A anchoring subunit and 14-3-3 proteins. Biochem Biophys Res Commun. PMID 15963952
- Steiner JA et al. (2008) Going with the flow: trafficking-dependent and -independent regulation of serotonin transport. Traffic. PMID 18445122
- Mazei-Robison MS et al. (2008) Anomalous dopamine release associated with a human dopamine transporter coding variant. J Neurosci. PMID 18614672
- Hahn MK et al. (2002) Monoamine transporter gene structure and polymorphisms in relation to psychiatric and other complex disorders. Pharmacogenomics J. PMID 12196911
- Volpicelli-Daley LA et al. (2003) Altered striatal function and muscarinic cholinergic receptors in acetylcholinesterase knockout mice. Mol Pharmacol. PMID 14645660
- Hahn MK et al. (2007) The functional impact of SLC6 transporter genetic variation. Annu Rev Pharmacol Toxicol. PMID 17067279
- Savchenko V et al. (2003) Cell surface trafficking of the antidepressant-sensitive norepinephrine transporter revealed with an ectodomain antibody. Mol Cell Neurosci. PMID 14697674
- Zhu CB et al. (2004) Adenosine receptor, protein kinase G, and p38 mitogen-activated protein kinase-dependent up-regulation of serotonin transporters involves both transporter trafficking and activation. Mol Pharmacol. PMID 15155839
- Miner LH et al. (2003) Ultrastructural localization of the norepinephrine transporter in superficial and deep layers of the rat prelimbic prefrontal cortex and its spatial relationship to probable dopamine terminals. J Comp Neurol. PMID 14566944
- Tamminga CA et al. . PMID 12361670
- Jayanthi LD et al. (2005) Evidence for biphasic effects of protein kinase C on serotonin transporter function, endocytosis, and phosphorylation. Mol Pharmacol. PMID 15774771
- Sung U et al. (2003) A regulated interaction of syntaxin 1A with the antidepressant-sensitive norepinephrine transporter establishes catecholamine clearance capacity. J Neurosci. PMID 12629174
- Williams JM et al. (2007) Hypoinsulinemia regulates amphetamine-induced reverse transport of dopamine. PLoS Biol. PMID 17941718
- Sung U et al. (2007) Calcium-dependent interactions of the human norepinephrine transporter with syntaxin 1A. Mol Cell Neurosci. PMID 17188889
- Dipace C et al. (2007) Amphetamine induces a calcium/calmodulin-dependent protein kinase II-dependent reduction in norepinephrine transporter surface expression linked to changes in syntaxin 1A/transporter complexes. Mol Pharmacol. PMID 17032905
- Zhu CB et al. (2005) p38 MAPK activation elevates serotonin transport activity via a trafficking-independent, protein phosphatase 2A-dependent process. J Biol Chem. PMID 15728187
- Miner LH et al. (2006) Chronic stress increases the plasmalemmal distribution of the norepinephrine transporter and the coexpression of tyrosine hydroxylase in norepinephrine axons in the prefrontal cortex. J Neurosci. PMID 16452680
- Prasad HC et al. (2005) Human serotonin transporter variants display altered sensitivity to protein kinase G and p38 mitogen-activated protein kinase. Proc Natl Acad Sci U S A. PMID 16055563